Organism: Cellulosimicrobium cellulans PSBB019, genome GCF_002162335.1 (Actinomycetota); 10 of 11 orthologous groups of one pathway present.

- Cdd, Cytidine deaminase (COG0295; EC 3.5.4.5): CBR64_RS15190 (WP_087471560.1, 132 aa)
  (1) cytidine + H2O + H(+) = uridine + NH4(+). (2) 2'-deoxycytidine + H2O + H(+) = 2'-deoxyuridine + NH4(+)
- SsnA, Cytosine deaminase (COG0402; EC 3.5.4.1): CBR64_RS00575 (WP_087469315.1, 411 aa), CBR64_RS06980 (WP_087470318.1, 454 aa), CBR64_RS08970 (WP_208863448.1, 430 aa)
  cytosine + H2O + H(+) = uracil + NH4(+)
- Upp, Uracil phosphoribosyltransferase (COG0035; EC 2.4.2.9): CBR64_RS05130 (WP_087470014.1, 211 aa)
  UMP + diphosphate = 5-phospho-alpha-D-ribose 1-diphosphate + uracil
- PyrR, Uracil phosphoribosyltransferase (COG2065; EC 2.4.2.9): CBR64_RS18255 (WP_087472017.1, 215 aa)
  UMP + diphosphate = 5-phospho-alpha-D-ribose 1-diphosphate + uracil
- Udk, Uridine kinase (COG0572; EC 2.7.1.48): CBR64_RS12175 (WP_087472770.1, 207 aa), CBR64_RS17215 (WP_087471856.1, 221 aa)
  (1) uridine + ATP = UMP + ADP + H(+). (2) cytidine + ATP = CMP + ADP + H(+)
- DeoA, Thymidine phosphorylase (COG0213; EC 2.4.2.4): CBR64_RS15195 (WP_087472859.1, 449 aa)
  thymidine + phosphate = 2-deoxy-alpha-D-ribose 1-phosphate + thymine
- NrdB, Ribonucleotide reductase beta subunit (COG0208; EC 1.17.4.1): CBR64_RS01830 (WP_087469502.1, 326 aa)
  a 2'-deoxyribonucleoside 5'-diphosphate + [thioredoxin]-disulfide + H2O = a ribonucleoside 5'-diphosphate + [thioredoxin]-dithiol
- NrdA, Ribonucleotide reductase alpha subunit (COG0209; EC 1.17.4.1): CBR64_RS01835 (WP_087472457.1, 708 aa)
  a 2'-deoxyribonucleoside 5'-diphosphate + [thioredoxin]-disulfide + H2O = a ribonucleoside 5'-diphosphate + [thioredoxin]-dithiol
- Tdk, Thymidine kinase (COG1435; EC 2.7.1.21): CBR64_RS00790 (WP_087469351.1, 229 aa), CBR64_RS17480 (WP_087471897.1, 213 aa)
  thymidine + ATP = dTMP + ADP + H(+)
- URH1, Pyrimidine-specific ribonucleoside hydrolase (COG1957; EC 3.2.2.8): CBR64_RS03570 (WP_087469774.1, 316 aa)
  a pyrimidine ribonucleoside + H2O = a pyrimidine nucleobase + D-ribose
Not found in this genome: Udp (COG2820)

Pathway or system: Pyrimidine salvage.
